Organism: Tumebacillus avium. Proteins placed by automatic annotation (unreviewed entries).

Member: glycine hydroxymethyltransferase (EC 2.1.2.1). Genes: glyA (CBW65_05210, A0A1Y0IJ47)
  (6R)-5,10-methylene-5,6,7,8-tetrahydrofolate + glycine + H2O = (6S)-5,6,7,8-tetrahydrofolate + L-serine [RHEA:15481]
Member: formate--tetrahydrofolate ligase (EC 6.3.4.3). Genes: fhs (CBW65_05430, A0A1Y0IT77)
  (6S)-5,6,7,8-tetrahydrofolate + formate + ATP = (6R)-10-formyltetrahydrofolate + ADP + phosphate [RHEA:20221]
Member: methylenetetrahydrofolate dehydrogenase (NADP(+)) (EC 1.5.1.5); methenyltetrahydrofolate cyclohydrolase (EC 3.5.4.9). Genes: folD (CBW65_13045, A0A1Y0IMQ4)
  (6R)-5,10-methylene-5,6,7,8-tetrahydrofolate + NADP(+) = (6R)-5,10-methenyltetrahydrofolate + NADPH [RHEA:22812]
  (6R)-5,10-methenyltetrahydrofolate + H2O = (6R)-10-formyltetrahydrofolate + H(+) [RHEA:23700]
Other members. Genes: CBW65_02730 (A0A1Y0IIG5)

Pathway: tetrahydrofolate interconversion (one-carbon metabolism) in Tumebacillus avium.
